Xylene degradation - Paraburkholderia phenoliruptrix
KEGG pathway bpx00622
Organism: Paraburkholderia phenoliruptrix (Prokaryotes > Bacteria > Betaproteobacteria > Paraburkholderia)
The steps and any description are KEGG's general ones. This genome's genes are matched to them by orthology.
Class: Metabolism > Xenobiotics biodegradation and metabolism

Benzoate degradation, benzoate => catechol / methylbenzoate => methylcatechol (module M00551, complete in this genome):
1) Benzoate => (1R,6S)-1,6-Dihydroxycyclohexa-2,4-diene-1-carboxylate. Benzoate + NADH + H+ + Oxygen <=> (1R,6S)-1,6-Dihydroxycyclohexa-2,4-diene-1-carboxylate + NAD+ (R05621, EC 1.14.12.10). Catalysed by benzoate/toluate 1,2-dioxygenase subunit alpha: BUPH_01848; benzoate/toluate 1,2-dioxygenase subunit beta: BUPH_01849; benzoate/toluate 1,2-dioxygenase reductase component: BUPH_01850.
2) (1R,6S)-1,6-Dihydroxycyclohexa-2,4-diene-1-carboxylate => Catechol. (1R,6S)-1,6-Dihydroxycyclohexa-2,4-diene-1-carboxylate + NAD+ <=> Catechol + NADH + CO2 + H+ (R00813, EC 1.3.1.25). Catalysed by dihydroxycyclohexadiene carboxylate dehydrogenase: BUPH_01851.
3) New starting compound: Toluate => cis-1,2-Dihydroxy-4-methylcyclohexa-3,5-diene-1-carboxylate. Toluate + Oxygen + NADH + H+ <=> cis-1,2-Dihydroxy-4-methylcyclohexa-3,5-diene-1-carboxylate + NAD+ (R05290, EC 1.14.12.-). Catalysed by benzoate/toluate 1,2-dioxygenase subunit alpha: BUPH_01848; benzoate/toluate 1,2-dioxygenase subunit beta: BUPH_01849; benzoate/toluate 1,2-dioxygenase reductase component: BUPH_01850.
4) cis-1,2-Dihydroxy-4-methylcyclohexa-3,5-diene-1-carboxylate => 4-Methylcatechol. cis-1,2-Dihydroxy-4-methylcyclohexa-3,5-diene-1-carboxylate + NAD+ <=> 4-Methylcatechol + CO2 + NADH + H+ (R05292, EC 1.3.1.67). Catalysed by dihydroxycyclohexadiene carboxylate dehydrogenase: BUPH_01851.
5) New starting compound: o-Toluate => 1,2-Dihydroxy-6-methylcyclohexa-3,5-dienecarboxylate. o-Toluate + Oxygen + NADH + H+ <=> 1,2-Dihydroxy-6-methylcyclohexa-3,5-dienecarboxylate + NAD+ (R05428, EC 1.14.12.-). Catalysed by benzoate/toluate 1,2-dioxygenase subunit alpha: BUPH_01848; benzoate/toluate 1,2-dioxygenase subunit beta: BUPH_01849; benzoate/toluate 1,2-dioxygenase reductase component: BUPH_01850.
6) 1,2-Dihydroxy-6-methylcyclohexa-3,5-dienecarboxylate => 2,3-Dihydroxytoluene. 1,2-Dihydroxy-6-methylcyclohexa-3,5-dienecarboxylate + NAD+ <=> 2,3-Dihydroxytoluene + NADH + CO2 + H+ (R05314, EC 1.3.1.68). Catalysed by dihydroxycyclohexadiene carboxylate dehydrogenase: BUPH_01851.
7) New starting compound: m-Methylbenzoate => 1,6-Dihydroxy-5-methylcyclohexa-2,4-dienecarboxylate. m-Methylbenzoate + NADH + Oxygen + H+ <=> 1,6-Dihydroxy-5-methylcyclohexa-2,4-dienecarboxylate + NAD+ (R05665, EC 1.14.12.-). Catalysed by benzoate/toluate 1,2-dioxygenase subunit alpha: BUPH_01848; benzoate/toluate 1,2-dioxygenase subunit beta: BUPH_01849; benzoate/toluate 1,2-dioxygenase reductase component: BUPH_01850.
8) 1,6-Dihydroxy-5-methylcyclohexa-2,4-dienecarboxylate => 2,3-Dihydroxytoluene. 1,6-Dihydroxy-5-methylcyclohexa-2,4-dienecarboxylate + NAD+ <=> 2,3-Dihydroxytoluene + CO2 + NADH + H+ (R05309, EC 1.3.1.-). Catalysed by dihydroxycyclohexadiene carboxylate dehydrogenase: BUPH_01851.

Further reactions:
  p-Tolualdehyde => Toluate. p-Tolualdehyde + NADP+ + H2O <=> Toluate + NADPH + H+ (R05289, EC 1.2.1.28). Catalysed by benzaldehyde dehydrogenase (NAD): BUPH_00936, BUPH_00946, BUPH_00964.
  2-Methylbenzaldehyde => o-Toluate. 2-Methylbenzaldehyde + NADP+ + H2O <=> o-Toluate + NADPH + H+ (R05663, EC 1.2.1.28). Catalysed by benzaldehyde dehydrogenase (NAD): BUPH_00936, BUPH_00946, BUPH_00964.
  3-Methylbenzaldehyde => m-Methylbenzoate. 3-Methylbenzaldehyde + NADP+ + H2O <=> m-Methylbenzoate + NADPH + H+ (R05664, EC 1.2.1.28). Catalysed by benzaldehyde dehydrogenase (NAD): BUPH_00936, BUPH_00946, BUPH_00964.
  2-Hydroxy-2,4-pentadienoate => 4-Hydroxy-2-oxopentanoate. 2-Hydroxy-2,4-pentadienoate + H2O <=> 4-Hydroxy-2-oxopentanoate (R02601, EC 4.2.1.80). Catalysed by 2-keto-4-pentenoate hydratase: BUPH_05360, BUPH_01370, BUPH_02038.
  4-Hydroxy-2-oxopentanoate => Pyruvate + Acetaldehyde. Acetaldehyde + Pyruvate <=> 4-Hydroxy-2-oxopentanoate (R00750, EC 4.1.3.39). Catalysed by 4-hydroxy 2-oxovalerate aldolase: BUPH_05357, BUPH_08191, BUPH_04925.
  Acetaldehyde <=> Acetyl-CoA. Acetaldehyde + CoA + NAD+ <=> Acetyl-CoA + NADH + H+ (R00228, EC 1.2.1.10). Catalysed by acetaldehyde dehydrogenase: BUPH_05358, BUPH_08387, BUPH_00406.
  2-Hydroxy-5-methyl-cis,cis-muconic semialdehyde => 2-Hydroxy-5-methyl-cis,cis-muconate. 2-Hydroxy-5-methyl-cis,cis-muconic semialdehyde + NAD+ + H2O <=> 2-Hydroxy-5-methyl-cis,cis-muconate + NADH + H+ (R05353, EC 1.2.1.85). Catalysed by aminomuconate-semialdehyde/2-hydroxymuconate-6-semialdehyde dehydrogenase: BUPH_00408.
  2-Hydroxy-5-methyl-cis,cis-muconate <=> 2-Oxo-5-methyl-cis-muconate (R05389, EC 5.3.2.6). Catalysed by 4-oxalocrotonate tautomerase: BUPH_05361, BUPH_00842.
  2-Oxo-5-methyl-cis-muconate => 2-Hydroxy-cis-hex-2,4-dienoate. 2-Oxo-5-methyl-cis-muconate <=> 2-Hydroxy-cis-hex-2,4-dienoate + CO2 (R05374, EC 4.1.1.77). Catalysed by 2-oxo-3-hexenedioate decarboxylase: BUPH_05359.
  Toluate => cis-1,2-Dihydroxy-4-methylcyclohexa-3,5-diene-1-carboxylate. Toluate + Oxygen + NADPH + H+ <=> cis-1,2-Dihydroxy-4-methylcyclohexa-3,5-diene-1-carboxylate + NADP+ (R05291, EC 1.14.12.-). Catalysed by benzoate/toluate 1,2-dioxygenase subunit alpha: BUPH_01848; benzoate/toluate 1,2-dioxygenase subunit beta: BUPH_01849; benzoate/toluate 1,2-dioxygenase reductase component: BUPH_01850.
  cis-1,2-Dihydroxy-4-methylcyclohexa-3,5-diene-1-carboxylate => 4-Methylcatechol. cis-1,2-Dihydroxy-4-methylcyclohexa-3,5-diene-1-carboxylate + NADP+ <=> 4-Methylcatechol + CO2 + NADPH + H+ (R05293, EC 1.3.1.67). Catalysed by dihydroxycyclohexadiene carboxylate dehydrogenase: BUPH_01851.

Modules complete in this genome:
  Benzoate degradation, benzoate => catechol / methylbenzoate => methylcatechol (M00551)
